A KEGG organism pathway
Organism: Haliotis rufescens (red abalone) (Eukaryotes > Animals > other Protostomes > Mollusks)
The steps and any description are KEGG's general ones. This genome's genes are matched to them by orthology.

## Genes
  124111349: ATP-binding cassette sub-family C member 9-like [K05033]
  124136169: phospholipid-transporting ATPase ABCA1-like isoform X1 [K05641]
  124142830: ATP-binding cassette sub-family A member 2-like isoform X1 [K05642]
  124128363: phospholipid-transporting ATPase ABCA3-like isoform X1 [K05643]
  124132983: phospholipid-transporting ATPase ABCA3-like [K05643]
  124132994: phospholipid-transporting ATPase ABCA3-like isoform X1 [K05643]
  124135330: phospholipid-transporting ATPase ABCA3-like isoform X1 [K05643]
  124135361: phospholipid-transporting ATPase ABCA3-like [K05643]
  124135370: phospholipid-transporting ATPase ABCA3-like isoform X1 [K05643]
  124135386: phospholipid-transporting ATPase ABCA3-like [K05643]
  124135397: phospholipid-transporting ATPase ABCA3-like [K05643]
  124135432: phospholipid-transporting ATPase ABCA3-like [K05643]
  124136775: phospholipid-transporting ATPase ABCA3-like [K05643]
  124136782: phospholipid-transporting ATPase ABCA3-like [K05643]
  124146364: cholesterol transporter ABCA5-like [K05648]
  124112915: mitochondrial potassium channel ATP-binding subunit-like [K05655]
  124135219: ABC-type oligopeptide transporter ABCB9-like [K05656]
  124140683: ATP-binding cassette sub-family B member 10, mitochondrial-like isoform X1 [K05657]
  124139127: ATP-dependent translocase ABCB1-like isoform X4 [K05658; EC 7.6.2.2]
  124141603: ATP-dependent translocase ABCB1-like [K05658; EC 7.6.2.2]
  124146737: ATP-dependent translocase ABCB1-like isoform X1 [K05658; EC 7.6.2.2]
  124121821: ATP-binding cassette sub-family B member 6-like [K05661]
  124113253: iron-sulfur clusters transporter ABCB7, mitochondrial-like [K05662]
  124110357: multidrug resistance-associated protein 1-like [K05665; EC 7.6.2.3]
  124112997: multidrug resistance-associated protein 1-like [K05665; EC 7.6.2.3]
  124120157: multidrug resistance-associated protein 1-like isoform X1 [K05665; EC 7.6.2.3]
  124122989: multidrug resistance-associated protein 1-like [K05665; EC 7.6.2.3]
  124122995: multidrug resistance-associated protein 1-like isoform X1 [K05665; EC 7.6.2.3]
  124126603: multidrug resistance-associated protein 1-like [K05665; EC 7.6.2.3]
  124128211: multidrug resistance-associated protein 1-like isoform X1 [K05665; EC 7.6.2.3]
  124139008: multidrug resistance-associated protein 1-like [K05665; EC 7.6.2.3]
  124139010: multidrug resistance-associated protein 1-like [K05665; EC 7.6.2.3]
  124139044: multidrug resistance-associated protein 1-like [K05665; EC 7.6.2.3]
  124147362: multidrug resistance-associated protein 1-like [K05665; EC 7.6.2.3]
  124148322: multidrug resistance-associated protein 1-like [K05665; EC 7.6.2.3]
  124150642: multidrug resistance-associated protein 1-like [K05665; EC 7.6.2.3]
  124110355: multidrug resistance-associated protein 1-like [K05667]
  124120153: multidrug resistance-associated protein 1-like [K05667]
  124120529: multidrug resistance-associated protein 1-like isoform X1 [K05667]
  124124063: multidrug resistance-associated protein 1-like isoform X1 [K05667]
  124132935: multidrug resistance-associated protein 1-like isoform X1 [K05667]
  124132993: multidrug resistance-associated protein 1-like [K05667]
  124133539: multidrug resistance-associated protein 1-like isoform X1 [K05667]
  124139005: multidrug resistance-associated protein 1-like [K05667]
  124139007: multidrug resistance-associated protein 1-like [K05667]
  124148207: multidrug resistance-associated protein 1-like [K05667]
  124116167: ATP-binding cassette sub-family C member 5-like isoform X1 [K05668]
  124151406: ATP-binding cassette sub-family C member 5-like [K05668]
  124114073: ATP-binding cassette sub-family C member 4-like [K05673]
  124124195: ATP-binding cassette sub-family C member 4-like isoform X1 [K05673]
  124128430: ATP-binding cassette sub-family C member 4-like isoform X1 [K05673]
  124147005: ATP-binding cassette sub-family C member 4-like isoform X1 [K05673]
  124134842: ATP-binding cassette sub-family C member 10-like [K05674]
  124122067: ATP-binding cassette sub-family D member 2-like [K05676; EC 7.6.2.4]
  124138843: ATP-binding cassette sub-family D member 3-like [K05677; EC 7.6.2.4]
  124151126: lysosomal cobalamin transporter ABCD4-like [K05678; EC 7.6.2.8]
  124151127: lysosomal cobalamin transporter ABCD4-like isoform X1 [K05678; EC 7.6.2.8]
  124132915: ATP-binding cassette sub-family G member 1-like isoform X1 [K05679]
  124126298: broad substrate specificity ATP-binding cassette transporter ABCG2-like isoform X1 [K05681]
  124126300: broad substrate specificity ATP-binding cassette transporter ABCG2-like isoform X1 [K05681]
  124132026: ABC transporter G family member 22-like [K05681]
  124132027: ABC transporter G family member 22-like [K05681]
  124135073: ABC transporter G family member 21-like isoform X1 [K05681]
  124145826: ABC transporter G family member 21-like [K05681]
  124140910: ATP-binding cassette sub-family G member 5-like [K05683]
  124140912: ATP-binding cassette sub-family G member 5-like [K05683]
  124140911: ATP-binding cassette sub-family G member 8-like [K05684]

Name of this pathway: ABC transporters - Haliotis rufescens (red abalone)
KEGG pathway hrf02010
Class: Environmental Information Processing > Membrane transport

The ATP-binding cassette (ABC) transporters form one of the largest known protein families, and are widespread in bacteria, archaea, and eukaryotes. They couple ATP hydrolysis to active transport of a wide variety of substrates such as ions, sugars, lipids, sterols, peptides, proteins, and drugs. The structure of a prokaryotic ABC transporter usually consists of three components; typically two integral membrane proteins each having six transmembrane segments, two peripheral proteins that bind and hydrolyze ATP, and a periplasmic (or lipoprotein) substrate-binding protein. Many of the genes for the three components form operons as in fact observed in many bacterial and archaeal genomes. On the other hand, in a typical eukaryotic ABC transporter, the membrane spanning protein and the ATP-binding protein are fused, forming a multi-domain protein with the membrane-spanning domain (MSD) and the nucleotide-binding domain (NBD).
